Organism: Setaria viridis
Source: MapMan bin assignment (PLAZA 5.0)

Genes assigned to this bin (1):
- LOC117841503 (RNA-binding NOB1-like protein)

MapMan bin: Protein biosynthesis > ribosome biogenesis > rRNA biosynthesis > ITS1 rRNA removal > pre-rRNA processing endonuclease (NOB1)
Identifier: 17.1.1.8.3
Parent bin: Protein biosynthesis > ribosome biogenesis > rRNA biosynthesis > ITS1 rRNA removal
